Adenosylcobalamin biosynthesis in Elstera cyanobacteriorum

Class: Cofactor biosynthesis. Proteins placed by automatic annotation (unreviewed entries).

Sub-pathway: cob(II)yrinate a,c-diamide from sirohydrochlorin (anaerobic route)
Step 6 of 10: cobalt-precorrin-5B (C(1))-methyltransferase (EC 2.1.1.195). Genes: cbiD (CHR90_16985, A0A255XJS0)
  Co-precorrin-5B + S-adenosyl-L-methionine = Co-precorrin-6A + S-adenosyl-L-homocysteine [RHEA:26285]
Step 10 of 10: cobyrinate a,c-diamide synthase (glutamine-hydrolyzing) (EC 6.3.5.11). Genes: cbiA (CHR90_16995, A0A255XIA4)
  cob(II)yrinate + 2 L-glutamine + 2 ATP + 2 H2O = cob(II)yrinate a,c diamide + 2 L-glutamate + 2 ADP + 2 phosphate + 2 H(+) [RHEA:26289]

Sub-pathway: adenosylcobalamin from cob(II)yrinate a,c-diamide
Step 2 of 7: corrinoid adenosyltransferase (EC 2.5.1.17). Genes: CHR90_12550 (A0A255XN45)
  2 cob(II)yrinate a,c diamide + reduced [electron-transfer flavoprotein] + 2 ATP = 2 adenosylcob(III)yrinate a,c-diamide + 2 triphosphate + oxidized [electron-transfer flavoprotein] + 3 H(+) [RHEA:11528]
  2 cob(II)alamin + reduced [electron-transfer flavoprotein] + 2 ATP = 2 adenosylcob(III)alamin + 2 triphosphate + oxidized [electron-transfer flavoprotein] + 3 H(+) [RHEA:28671]
Step 2 of 7: corrinoid adenosyltransferase (EC 2.5.1.17). Genes: cobO (CHR90_16930, A0A255XJQ6)
  2 cob(II)alamin + reduced [electron-transfer flavoprotein] + 2 ATP = 2 adenosylcob(III)alamin + 2 triphosphate + oxidized [electron-transfer flavoprotein] + 3 H(+) [RHEA:28671]
  2 cob(II)yrinate a,c diamide + reduced [electron-transfer flavoprotein] + 2 ATP = 2 adenosylcob(III)yrinate a,c-diamide + 2 triphosphate + oxidized [electron-transfer flavoprotein] + 3 H(+) [RHEA:11528]
Step 5 of 7: adenosylcobinamide-phosphate guanylyltransferase (EC 2.7.7.62); adenosylcobinamide kinase (EC 2.7.1.156). Genes: CHR90_06280 (A0A255XTG5)
  adenosylcob(III)inamide phosphate + GTP + H(+) = adenosylcob(III)inamide-GDP + diphosphate [RHEA:22712]
  adenosylcob(III)inamide + GTP = adenosylcob(III)inamide phosphate + GDP + H(+) [RHEA:15765]
  adenosylcob(III)inamide + ATP = adenosylcob(III)inamide phosphate + ADP + H(+) [RHEA:15769]
Step 7 of 7: adenosylcobinamide-GDP ribazoletransferase (EC 2.7.8.26). Genes: cobS (CHR90_02485, A0A255XXW5)
  alpha-ribazole + adenosylcob(III)inamide-GDP = adenosylcob(III)alamin + GMP + H(+) [RHEA:16049]
  alpha-ribazole 5'-phosphate + adenosylcob(III)inamide-GDP = adenosylcob(III)alamin 5'-phosphate + GMP + H(+) [RHEA:23560]

Not placed at a step:
Other members. Genes: cobH (CHR90_16950, A0A255XI74), cobJ (CHR90_16960, A0A255XIG3), CHR90_16970 (A0A255XIH2), CHR90_16965 (A0A255XJJ3), cobM (CHR90_16980, A0A255XJX0), CHR90_16955 (A0A255XK70), cobQ (CHR90_15070, A0A255XK75), cobD (CHR90_03245, A0A255XX52)
